Pantothenate and CoA biosynthesis - Caballeronia sp. SBC2
KEGG pathway caba00770
Organism: Caballeronia sp. SBC2 (Prokaryotes > Bacteria > Betaproteobacteria > Caballeronia)
The steps and any description are KEGG's general ones. This genome's genes are matched to them by orthology.
Class: Metabolism > Metabolism of cofactors and vitamins

## Pantothenate biosynthesis, valine/L-aspartate => pantothenate (module M00119, complete in this genome)
1. L-Valine <=> 3-Methyl-2-oxobutanoic acid. L-Valine + 2-Oxoglutarate <=> 3-Methyl-2-oxobutanoic acid + L-Glutamate (R01214, EC 2.6.1.42). Catalysed by branched-chain amino acid aminotransferase: ilvE (SBC2_06430).
2. 3-Methyl-2-oxobutanoic acid => 2-Dehydropantoate. 5,10-Methylenetetrahydrofolate + 3-Methyl-2-oxobutanoic acid + H2O <=> Tetrahydrofolate + 2-Dehydropantoate (R01226, EC 2.1.2.11). Catalysed by 3-methyl-2-oxobutanoate hydroxymethyltransferase: panB (SBC2_04980).
3. 2-Dehydropantoate <=> (R)-Pantoate. (R)-Pantoate + NADP+ <=> 2-Dehydropantoate + NADPH + H+ (R02472, EC 1.1.1.169). Catalysed by 2-dehydropantoate 2-reductase: panE_1 (SBC2_37030), SBC2_43840, SBC2_47880, SBC2_63890, panE_2 (SBC2_68790).
4. New starting compound: L-Aspartate => beta-Alanine. L-Aspartate <=> beta-Alanine + CO2 (R00489, EC 4.1.1.11). Catalysed by aspartate 1-decarboxylase: panD (SBC2_08290).
5. (R)-Pantoate + beta-Alanine => Pantothenate. ATP + (R)-Pantoate + beta-Alanine <=> AMP + Diphosphate + Pantothenate (R02473, EC 6.3.2.1). Catalysed by pantoate--beta-alanine ligase: panC (SBC2_08300).

## Coenzyme A biosynthesis, pantothenate => CoA (module M00120, complete in this genome)
1. Pantothenate => D-4'-Phosphopantothenate. ATP + Pantothenate <=> ADP + D-4'-Phosphopantothenate (R03018, EC 2.7.1.33). Catalysed by type III pantothenate kinase: coaX (SBC2_02430).
2. D-4'-Phosphopantothenate => (R)-4'-Phosphopantothenoyl-L-cysteine. CTP + D-4'-Phosphopantothenate + L-Cysteine <=> CMP + Diphosphate + (R)-4'-Phosphopantothenoyl-L-cysteine (R04231, EC 6.3.2.5). Catalysed by phosphopantothenoylcysteine decarboxylase / phosphopantothenate---cysteine ligase: coaBC (SBC2_07400).
3. (R)-4'-Phosphopantothenoyl-L-cysteine => Pantetheine 4'-phosphate. (R)-4'-Phosphopantothenoyl-L-cysteine <=> Pantetheine 4'-phosphate + CO2 (R03269, EC 4.1.1.36). Catalysed by phosphopantothenoylcysteine decarboxylase / phosphopantothenate---cysteine ligase: coaBC.
4. Pantetheine 4'-phosphate <=> Dephospho-CoA. ATP + Pantetheine 4'-phosphate <=> Diphosphate + Dephospho-CoA (R03035, EC 2.7.7.3). Catalysed by pantetheine-phosphate adenylyltransferase: coaD (SBC2_03190).
5. Dephospho-CoA => CoA. ATP + Dephospho-CoA <=> ADP + CoA (R00130, EC 2.7.1.24). Catalysed by dephospho-CoA kinase: coaE (SBC2_30960).

## Pyrimidine degradation, uracil => beta-alanine, thymine => 3-aminoisobutanoate (module M00046, complete in this genome)
1. Uracil <=> 5,6-Dihydrouracil. 5,6-Dihydrouracil + NAD+ <=> Uracil + NADH + H+ (R00977, EC 1.3.1.1). Catalysed by dihydropyrimidine dehydrogenase (NAD+) subunit PreT: preT (SBC2_67370); dihydropyrimidine dehydrogenase (NAD+) subunit PreA: preA (SBC2_67360).
2. 5,6-Dihydrouracil => 3-Ureidopropionate. 5,6-Dihydrouracil + H2O <=> 3-Ureidopropionate (R02269, EC 3.5.2.2). Catalysed by dihydropyrimidinase: dht (SBC2_67340).
3. 3-Ureidopropionate => beta-Alanine. 3-Ureidopropionate + H2O <=> beta-Alanine + CO2 + Ammonia (R00905, EC 3.5.1.6). Catalysed by beta-ureidopropionase / N-carbamoyl-L-amino-acid hydrolase: hyuC_1 (SBC2_06560), hyuC_2 (SBC2_67380), hyuC_3 (SBC2_85400).
4. New starting compound: Thymine => (R)-5,6-Dihydrothymine. (R)-5,6-Dihydrothymine + NAD+ <=> Thymine + NADH + H+ (R11026, EC 1.3.1.1). Catalysed by dihydropyrimidine dehydrogenase (NAD+) subunit PreT: preT; dihydropyrimidine dehydrogenase (NAD+) subunit PreA: preA.
5. (R)-5,6-Dihydrothymine => (R)-3-Ureidoisobutyrate. (R)-5,6-Dihydrothymine + H2O <=> (R)-3-Ureidoisobutyrate (R03055, EC 3.5.2.2). Catalysed by dihydropyrimidinase: dht.
6. (R)-3-Ureidoisobutyrate => (R)-3-Amino-2-methylpropanoate. (R)-3-Ureidoisobutyrate + H2O <=> (R)-3-Amino-2-methylpropanoate + CO2 + Ammonia (R04666, EC 3.5.1.6). Catalysed by beta-ureidopropionase / N-carbamoyl-L-amino-acid hydrolase: hyuC_1, hyuC_2, hyuC_3.

## Further reactions
  3-Aminopropanal => beta-Alanine. 3-Aminopropanal + NAD+ + H2O <=> beta-Alanine + NADH + H+ (R00904, EC 1.2.1.3). Catalysed by aldehyde dehydrogenase (NAD+): puuC_1 (SBC2_27700), betB_1 (SBC2_41070), puuC_2 (SBC2_49800), ald_2 (SBC2_51200), ald_3 (SBC2_51210), tgnC_2 (SBC2_54940), puuC_3 (SBC2_60130), betB_3 (SBC2_63940).
  CoA + Apo-[acyl-carrier protein] => Acyl-carrier protein + Adenosine 3',5'-bisphosphate. CoA + Apo-[acyl-carrier protein] <=> Adenosine 3',5'-bisphosphate + Acyl-carrier protein (R01625, EC 2.7.8.7). Catalysed by holo-[acyl-carrier protein] synthase: acpS (SBC2_25780).
  Pyruvate => (S)-2-Acetolactate. (S)-2-Acetolactate + CO2 <=> 2 Pyruvate (R00226, EC 2.2.1.6). Catalysed by acetolactate synthase I/II/III large subunit: budB_1 (SBC2_12180), ilvI (SBC2_24550), ilvG (SBC2_35450), ilvX (SBC2_46870), budB_2 (SBC2_50760), budB_3 (SBC2_74200), aruI (SBC2_80020), ilvB (SBC2_81250); acetolactate synthase I/III small subunit: ilvH (SBC2_24540).
  (S)-2-Acetolactate => (R)-2,3-Dihydroxy-3-methylbutanoate. (R)-2,3-Dihydroxy-3-methylbutanoate + NADP+ <=> (S)-2-Acetolactate + NADPH + H+ (R04439, EC 1.1.1.86). Catalysed by ketol-acid reductoisomerase: ilvC (SBC2_24530).
  (R)-2,3-Dihydroxy-3-methylbutanoate => 3-Methyl-2-oxobutanoic acid. (R)-2,3-Dihydroxy-3-methylbutanoate <=> 3-Methyl-2-oxobutanoic acid + H2O (R04441, EC 4.2.1.9). Catalysed by dihydroxy-acid dehydratase: ilvD (SBC2_08090).
  Pantetheine => Pantetheine 4'-phosphate. ATP + Pantetheine <=> ADP + Pantetheine 4'-phosphate (R02971, EC 2.7.1.33). Catalysed by type III pantothenate kinase: coaX.
  N-((R)-Pantothenoyl)-L-cysteine => (R)-4'-Phosphopantothenoyl-L-cysteine. ATP + N-((R)-Pantothenoyl)-L-cysteine <=> ADP + (R)-4'-Phosphopantothenoyl-L-cysteine (R04391, EC 2.7.1.33). Catalysed by type III pantothenate kinase: coaX.

## Modules complete in this genome
  Valine/isoleucine biosynthesis, pyruvate => valine / 2-oxobutanoate => isoleucine (M00019)
  Pyrimidine degradation, uracil => beta-alanine, thymine => 3-aminoisobutanoate (M00046)
  Pantothenate biosynthesis, valine/L-aspartate => pantothenate (M00119)
  Coenzyme A biosynthesis, pantothenate => CoA (M00120)
